Tetrahydrofolate biosynthesis in Acidovorax delafieldii 2AN

Class: Cofactor biosynthesis. Proteins placed by automatic annotation (unreviewed entries).

Sub-pathway: 7,8-dihydrofolate from 2-amino-4-hydroxy-6-hydroxymethyl-7,8-dihydropteridine diphosphate and 4-aminobenzoate
Step 1 of 2: dihydropteroate synthase (EC 2.5.1.15). Genes: AcdelDRAFT_1212 (C5T2T2)
  (7,8-dihydropterin-6-yl)methyl diphosphate + 4-aminobenzoate = 7,8-dihydropteroate + diphosphate [RHEA:19949]
Step 2 of 2: tetrahydrofolate synthase (EC 6.3.2.17); dihydrofolate synthase (EC 6.3.2.12). Genes: AcdelDRAFT_3486 (C5T9A6)
  (6S)-5,6,7,8-tetrahydrofolyl-(gamma-L-Glu)(n) + L-glutamate + ATP = (6S)-5,6,7,8-tetrahydrofolyl-(gamma-L-Glu)(n+1) + ADP + phosphate + H(+) [RHEA:10580]
  7,8-dihydropteroate + L-glutamate + ATP = 7,8-dihydrofolate + ADP + phosphate + H(+) [RHEA:23584]
  10-formyltetrahydrofolyl-(gamma-L-Glu)(n) + L-glutamate + ATP = 10-formyltetrahydrofolyl-(gamma-L-Glu)(n+1) + ADP + phosphate + H(+) [RHEA:51904]
  (6R)-5,10-methylenetetrahydrofolyl-(gamma-L-Glu)(n) + L-glutamate + ATP = (6R)-5,10-methylenetetrahydrofolyl-(gamma-L-Glu)(n+1) + ADP + phosphate + H(+) [RHEA:51912]

Sub-pathway: 5,6,7,8-tetrahydrofolate from 7,8-dihydrofolate
Step 1 of 1: dihydrofolate reductase (EC 1.5.1.3). Genes: AcdelDRAFT_2294 (C5T5W4)
  (6S)-5,6,7,8-tetrahydrofolate + NADP(+) = 7,8-dihydrofolate + NADPH + H(+) [RHEA:15009]

Not placed at a step:
Other members. Genes: AcdelDRAFT_3760 (C5TA30)
